# Pradoshia sp. D12

Carbohydrate-active enzymes of this genome, by CAZy family (locus or protein name [GenBank protein]).
Taxonomy ID: 2651284
Lineage: cellular organisms; Bacteria; Bacillati; Bacillota; Bacilli; Caryophanales; Bacillaceae; Pradoshia; unclassified Pradoshia
Glycoside Hydrolases (GH) in 53 proteins; GlycosylTransferases (GT) in 21 proteins; Carbohydrate Esterases (CE) in 8 proteins; Carbohydrate-Binding Modules (CBM) in 12 proteins

GH1
  F7984_08515 [QFK71285.1]
  F7984_01650 [QFK73164.1]
GH2
  F7984_09895 [QFK71524.1]
  F7984_10455 (EbgA) [QFK71622.1]
  F7984_10595 [QFK71644.1]
GH3
  F7984_09135 [QFK71386.1]
  F7984_09560 [QFK71465.1]
  F7984_09695 [QFK73268.1]
  F7984_09210 [QFK73263.1]
  F7984_03645 [QFK70398.1]
  F7984_01500 [QFK70030.1]
GH4
  F7984_12365 [QFK71966.1]
GH10
  F7984_12715 [QFK72030.1]
GH13
  F7984_04640 [QFK70578.1]
  F7984_18515 [QFK73080.1]
  F7984_02650 [QFK70234.1]
  F7984_04645 [QFK70579.1]
GH20
  F7984_10445 [QFK71620.1]
  F7984_09600 [QFK71471.1]
GH23
  F7984_04970 [QFK70639.1]
  F7984_07460 [QFK71096.1]
GH25
  F7984_08325 [QFK71250.1]
GH28
  F7984_08195 [QFK71226.1]
  F7984_08080 [QFK71207.1]
GH29
  F7984_12315 [QFK71956.1]
GH31
  F7984_15070 (YicI) [QFK72470.1]
GH36
  F7984_12625 [QFK72013.1]
GH38
  F7984_09615 [QFK71474.1]
  F7984_09595 [QFK71470.1]
  F7984_09565 [QFK71466.1]
GH42
  F7984_15065 [QFK72469.1]
GH43+CBM91
  F7984_02055 (fragment) [QFK70129.1]
  F7984_16840 [QFK73361.1]
  F7984_08185 [QFK73255.1]
GH51
  F7984_03265 [QFK70327.1]
GH65
  F7984_18420 [QFK73062.1]
GH73
  F7984_17475 [QFK72887.1]
  F7984_08360 (fragment) [QFK71256.1]
  F7984_17480 [QFK72888.1]
  F7984_17470 [QFK72886.1]
  F7984_17535 [QFK72899.1]
GH95
  F7984_15060 [QFK72468.1]
GH105
  F7984_08190 [QFK71225.1]
  F7984_08105 [QFK71212.1]
GH113
  F7984_12600 [QFK72008.1]
GH125
  F7984_09610 [QFK71473.1]
GH170
  F7984_09100 [QFK71379.1]
GH171
  F7984_09215 [QFK71400.1]
GT2
  F7984_18460 [QFK73069.1]
  F7984_17505 [QFK72893.1]
  F7984_17530 [QFK72898.1]
  F7984_10965 [QFK71712.1]
  F7984_17665 [QFK73371.1]
  F7984_04725 [QFK70593.1]
GT4
  F7984_17705 [QFK72929.1]
  F7984_17680 [QFK72925.1]
  F7984_11385 (BshA) [QFK71787.1]
GT8
  F7984_04135 [QFK70487.1]
GT26
  F7984_04720 [QFK70592.1]
  F7984_17540 [QFK72900.1]
GT28
  F7984_08035 [QFK71199.1]
GT35
  F7984_15765 [QFK72599.1]
GT51
  F7984_16220 (fragment) [QFK73349.1]
  F7984_18230 [QFK73027.1]
  F7984_16225 (fragment) [QFK73350.1]
GT119
  F7984_17235 [QFK72840.1]
  F7984_16610 (RodA) [QFK72731.1]
  F7984_06365 (SpovE) [QFK70895.1]
  F7984_06165 [QFK70857.1]
CE4
  F7984_12705 [QFK72028.1]
  F7984_02400 (PdaA) [QFK73175.1]
  F7984_07075 [QFK71027.1]
  F7984_16055 [QFK72630.1]
  F7984_00855 [QFK69935.1]
CE7
  F7984_12630 [QFK72014.1]
CE9
  F7984_17150 (NagA) [QFK72824.1]
CE14
  F7984_11390 (Bshb1) [QFK71788.1]
CBM6+GH3
  F7984_15050 [QFK73336.1]
CBM34+GH13
  F7984_04620 [QFK70574.1]
CBM41+CBM48+GH13
  F7984_08075 (PulA) [QFK73252.1]
CBM48+GH13
  F7984_15785 (GlgB) [QFK72603.1]
CBM50
  F7984_14460 [QFK72356.1]
  F7984_14310 (SafA) [QFK72329.1]
CBM50+CBM50
  F7984_08020 [QFK71196.1]
CBM50+CBM50+GH18
  F7984_13935 [QFK72262.1]